# RNA biosynthesis > RNA polymerase II-dependent transcription > transcription initiation > TFIIh basal transcription factor complex > CAK kinase module > scaffolding component TFB3

Organism: Phyllostachys edulis
Source: MapMan bin assignment (PLAZA 5.0)

Genes assigned to this bin (2):
- PH02Gene11637
- PH02Gene12717

Identifier: 15.3.3.5.2.3
Parent bin: RNA biosynthesis > RNA polymerase II-dependent transcription > transcription initiation > TFIIh basal transcription factor complex > CAK kinase module
